Lycopene biosynthesis in Salix brachista

Class: Carotenoid biosynthesis. Proteins placed by automatic annotation (unreviewed entries).

Member: 15-cis-phytoene desaturase (EC 1.3.5.5). Genes: DKX38_003482 (A0A5N5NR47)
  2 a plastoquinone + 15-cis-phytoene = 9,9',15-tri-cis-zeta-carotene + 2 a plastoquinol [RHEA:30287]
